Tyrosine metabolism in Desulfatibacillum alkenivorans (strain AK-01)
Subsystem of Path2Models BMID000000140925, a genome-scale metabolic model of Desulfatibacillum alkenivorans (strain AK-01). It holds 15 reactions and 7 genes.
The model assigns no subsystems; reactions are grouped by the KEGG pathway of their KEGG reaction, so a group may be only a fragment of its pathway. Arrows are two-way because the pipeline did not curate directions.

1. 3,4-dihydroxyphenylethyleneglycol:NAD+ oxidoreductase, EC 1.1.1.1
   3,4-dihydroxyphenylethyleneglycol + NAD(+) <-> H(+) + NADH(2-) + 3,4-dihydroxymandelaldehyde  (intracellular)
   Genes: Dalk_4478

2. 4-[(1R)-2-Amino-1-hydroxyethyl]-1,2-benzenediol:oxygen oxidoreductase(deaminating)(flavin-containing), EC 1.4.3.4
   H(+) + H2O + dioxygen + noradrenaline <-> H(+) + NH4(+) + 3,4-dihydroxymandelaldehyde + hydrogen peroxide  (intracellular)
   Genes: Dalk_2091

3. 4-[(1R)-1-Hydroxy-2-(methylamino)ethyl]-1,2-benzenediol:oxygen oxidoreductase(deaminating)(flavin-containing), EC 1.4.3.4
   H2O + R-adrenaline + dioxygen <-> 3,4-dihydroxymandelaldehyde + hydrogen peroxide + methylammonium  (intracellular)
   Genes: Dalk_2091

4. L-Metanephrine:oxygen oxidoreductase (deaminating) (flavin-containing), EC 1.4.3.4
   H(+) + H2O + dioxygen + Metanephrine <-> H(+) + 3-methoxy-4-hydroxyphenylglycolaldehyde + hydrogen peroxide + methylammonium  (intracellular)
   Genes: Dalk_2091

5. L-Normetanephrine:oxygen oxidoreductase (deaminating) (copper-containing), EC 1.4.3.4
   H2O + dioxygen + L-Normetanephrine <-> NH4(+) + 3-methoxy-4-hydroxyphenylglycolaldehyde + hydrogen peroxide  (intracellular)
   Genes: Dalk_2091

6. 4-(2-Aminoethyl)-1,2-benzenediol:oxygen oxidoreductase(deaminating)(flavin-containing), EC 1.4.3.21, 1.4.3.4, 1.4.3.6, 1.4.9.2
   H2O + dopamine + dioxygen <-> 3,4-dihydroxyphenylacetaldehyde + NH4(+) + hydrogen peroxide  (intracellular)
   Genes: Dalk_2091

7. 3-Methoxytyramine:oxygen oxidoreductase (deaminating) (copper-containing), EC 1.4.3.4
   H2O + 3-methoxytyramine + dioxygen <-> NH4(+) + hydrogen peroxide + (4-hydroxy-3-methoxyphenyl)acetaldehyde  (intracellular)
   Genes: Dalk_2091

8. Tyramine:oxygen oxidoreductase(deaminating)(flavin-containing), EC 1.4.3.21, 1.4.3.22, 1.4.3.4, 1.4.3.6, 1.4.9.2
   H2O + dioxygen + tyramine <-> NH4(+) + hydrogen peroxide + (4-hydroxyphenyl)acetaldehyde  (intracellular)
   Genes: Dalk_2091

9. L-Tyrosine:oxygen oxidoreductase (deaminating), EC 1.4.3.2
   H(+) + H2O + dioxygen + L-tyrosine zwitterion <-> H(+) + NH4(+) + 3-(4-hydroxyphenyl)pyruvate + hydrogen peroxide  (intracellular)
   Genes: Dalk_0177 or Dalk_0567 or Dalk_0935 or Dalk_3370

10. L-tyrosine:2-oxoglutarate aminotransferase, EC 2.6.1.1, 2.6.1.5, 2.6.1.57, 2.6.1.9
   2-oxoglutarate + L-tyrosine zwitterion <-> 3-(4-hydroxyphenyl)pyruvate + L-glutamate  (intracellular)
   Genes: Dalk_0567 or Dalk_3370 or Dalk_0177 or Dalk_0935

11. L-tyrosine:pyruvate aminotransferase, EC 2.6.1.58
   pyruvate + L-tyrosine zwitterion <-> 3-(4-hydroxyphenyl)pyruvate + L-alanine zwitterion  (intracellular)
   Genes: Dalk_0177 or Dalk_0567 or Dalk_0935 or Dalk_3370

12. 4-Hydroxyphenylpyruvate:oxygen oxidoreductase (hydroxylating,decarboxylating), EC 1.13.11.27
   CO(2) + homogentisate <-> 3-(4-hydroxyphenyl)pyruvate + dioxygen  (intracellular)

13. Homogentisate:oxygen 1,2-oxidoreductase (decyclizing), EC 1.13.11.5
   H(+) + 4-maleylacetoacetate <-> homogentisate + dioxygen  (intracellular)

14. 4-Maleylacetoacetate cis-trans-isomerase, EC 5.2.1.2
   4-maleylacetoacetate <-> 4-fumarylacetoacetate(2-)  (intracellular)

15. 4-fumarylacetoacetate fumarylhydrolase, EC 3.7.1.2
   H2O + 4-fumarylacetoacetate(2-) <-> H(+) + acetoacetate + fumarate(2-)  (intracellular)
   Genes: MetaCyc_GHP2_2466_MONOMER